# RNA processing > organelle machinery > pre-mRNA splicing > mitochondrial RNA splicing > group-II intron splicing > splicing factor (MISF26)

Organism: Oryza sativa ssp. japonica
Source: MapMan bin assignment (PLAZA 5.0)

Genes assigned to this bin (1):
- LOC4327638 (pentatricopeptide repeat-containing protein At1g66345, mitochondrial)

Identifier: 16.11.4.2.1.10
Parent bin: RNA processing > organelle machinery > pre-mRNA splicing > mitochondrial RNA splicing > group-II intron splicing
